FAD biosynthesis in Paracoccus isoporae

Class: Cofactor biosynthesis. Proteins placed by automatic annotation (unreviewed entries).

Sub-pathway: FAD from FMN
Step 1 of 1: FAD synthase (EC 2.7.7.2); riboflavin kinase (EC 2.7.1.26). Genes: SAMN05421538_11329 (A0A1G7GF83)
  FMN + ATP + H(+) = FAD + diphosphate [RHEA:17237]
  riboflavin + ATP = FMN + ADP + H(+) [RHEA:14357]
